Pathway: Glycerolipid metabolism - Liolophura japonica (common chiton)
KEGG pathway ljp00561
Organism: Liolophura japonica (common chiton) (Eukaryotes > Animals > other Protostomes > Mollusks)
The steps and any description are KEGG's general ones. This genome's genes are matched to them by orthology.
Only part of this genome's gene assignments is listed here.
Class: Metabolism > Lipid metabolism

Triacylglycerol biosynthesis (module M00089, complete in this genome)
1) sn-Glycerol 3-phosphate => 1-Acyl-sn-glycerol 3-phosphate. sn-Glycerol 3-phosphate + Acyl-CoA <=> 1-Acyl-sn-glycerol 3-phosphate + CoA (R00851, EC 2.3.1.15). Catalysed by glycerol-3-phosphate O-acyltransferase 1/2: 135468039; glycerol-3-phosphate O-acyltransferase 3/4: 135466564.
2) 1-Acyl-sn-glycerol 3-phosphate => Phosphatidate. Phosphatidate + CoA <=> 1-Acyl-sn-glycerol 3-phosphate + Acyl-CoA (R02241, EC 2.3.1.51). Catalysed by lysophosphatidate acyltransferase: 135480277; lysocardiolipin and lysophospholipid acyltransferase: 135468801; lysophospholipid acyltransferase 1/2: 135463833; lysophosphatidic acid acyltransferase / lysophosphatidylinositol acyltransferase: 135476920; lysophosphatidiate acyltransferase: 135470766.
3) Phosphatidate => 1,2-Diacyl-sn-glycerol. Phosphatidate + H2O <=> 1,2-Diacyl-sn-glycerol + Orthophosphate (R02239, EC 3.1.3.4). Catalysed by phospholipid phosphatase: 135470065; diacylglycerol diphosphate phosphatase / phosphatidate phosphatase: 135468825.
4) 1,2-Diacyl-sn-glycerol => Triacylglycerol. Triacylglycerol + CoA <=> 1,2-Diacyl-sn-glycerol + Acyl-CoA (R02251, EC 2.3.1.20). Catalysed by diacylglycerol O-acyltransferase 1: 135465408.

Acylglycerol degradation (module M00098, complete in this genome)
1) Triacylglycerol => 1,2-Diacyl-sn-glycerol. Triacylglycerol + H2O <=> 1,2-Diacyl-sn-glycerol + Fatty acid (R02250, EC 3.1.1.3). Catalysed by pancreatic triacylglycerol lipase: 135469852, 135471607; pancreatic lipase-related protein 1: 135479615, 135479705; patatin-like phospholipase domain-containing protein 2: 135466494.
2) 1,2-Diacyl-sn-glycerol => 1-Acylglycerol. 1,2-Diacyl-sn-glycerol + H2O <=> 1-Acylglycerol + Fatty acid (R02687, EC 3.1.1.3). Catalysed by pancreatic triacylglycerol lipase: 135469852, 135471607; pancreatic lipase-related protein 1: 135479615, 135479705; patatin-like phospholipase domain-containing protein 2: 135466494.
3) 1-Acylglycerol => Glycerol. 1-Acylglycerol + H2O <=> Glycerol + Fatty acid (R01351, EC 3.1.1.23). Catalysed by acylglycerol lipase: 135471196; abhydrolase domain-containing protein 16A: 135480478.

Further reactions
- Glycerol => sn-Glycerol 3-phosphate. ATP + Glycerol <=> ADP + sn-Glycerol 3-phosphate (R00847, EC 2.7.1.30). Catalysed by glycerol kinase: 135480656.
- 1-Acylglycerol => 1-Acyl-sn-glycerol 3-phosphate. ATP + 1-Acylglycerol <=> ADP + 1-Acyl-sn-glycerol 3-phosphate (R02757, EC 2.7.1.94). Catalysed by acylglycerol kinase: 135473815.
- 1-Acylglycerol => 1,2-Diacyl-sn-glycerol. Acyl-CoA + 1-Acylglycerol <=> CoA + 1,2-Diacyl-sn-glycerol (R03755, EC 2.3.1.22). Catalysed by 2-acylglycerol O-acyltransferase 1: 135479281; DGAT1/2-independent enzyme synthesizing storage lipids: 135471292.
- 1,2-Diacyl-sn-glycerol => Phosphatidate. ATP + 1,2-Diacyl-sn-glycerol <=> ADP + Phosphatidate (R02240, EC 2.7.1.107). Catalysed by diacylglycerol kinase (ATP): 135461982, 135463996, 135479233, 135482032.
- 1-Acylglycerol => 1,2-Diacyl-sn-glycerol. 2,3-Dehydroacyl-CoA + 1-Acylglycerol <=> CoA + 1,2-Diacyl-sn-glycerol (R03756, EC 2.3.1.22). Catalysed by 2-acylglycerol O-acyltransferase 1: 135479281; DGAT1/2-independent enzyme synthesizing storage lipids: 135471292.
- D-Glyceraldehyde <=> D-Glycerate. D-Glyceraldehyde + NAD+ + H2O <=> D-Glycerate + NADH + H+ (R01752, EC 1.2.1.3). Catalysed by aldehyde dehydrogenase (NAD+): 135474056, 135479610, 135480252; aldehyde dehydrogenase family 9 member A1: 135477483; aldehyde dehydrogenase family 7 member A1: 135472234.
- Glycerol <=> D-Glyceraldehyde. Glycerol + NADP+ <=> D-Glyceraldehyde + NADPH + H+ (R01041, EC 1.1.1.2). Catalysed by alcohol dehydrogenase (NADP+): 135478041.

Modules complete in this genome
- Acylglycerol degradation (M00098)
- Triacylglycerol biosynthesis (M00089)
